Organism: Olea europaea var. sylvestris

Inferred computationally, by protein orthology, from the curated rice pathway; names of forms and residue numbers follow that pathway's proteins.

Steps:

Step 1. pyrroline-5-carboxylate reductase
Reaction: 1PYR-5COOH + NAD(P)H + H+ => L-Pro + NAD(P)+
Takes place in: cytosol
Catalyst: OE9A026456, pyrroline-5-carboxylate reductase activity (EC 1.5.1.2)
Where:
  1PYR-5COOH = (S)-1-pyrroline-5-carboxylate
  NAD(P)H = any of NADH, NADPH
  L-Pro = L-proline zwitterion
  NAD(P)+ = any of NAD+, NADP+

Participating genes (1): OE9A026456

These steps make up the pathway: Proline biosynthesis I
Plant Reactome R-OES-1119631; GO: L-proline biosynthetic process (GO:0055129)

Part of: Amino acid biosynthesis